S-adenosyl-L-methionine biosynthesis in Vigna radiata var. radiata

Class: Amino-acid biosynthesis. Proteins placed by automatic annotation (unreviewed entries).

Sub-pathway: S-adenosyl-L-methionine from L-methionine
Step 1 of 1: methionine adenosyltransferase (EC 2.5.1.6). Genes: LOC106757909 (A0A1S3TR49), LOC106768358 (A0A1S3USS6), LOC106771425 (A0A1S3V3G1), LOC106780497 (A0A1S3W1B1), LOC106754854 (A0A3Q0EUC2)
  L-methionine + ATP + H2O = S-adenosyl-L-methionine + phosphate + diphosphate [RHEA:21080]
